AGORA2 Cutibacterium acnes PA 12 1 L1: Lysine metabolism
Organism: Cutibacterium acnes PA 12 1 L1
8 reactions and 4 genes.

1. dihydrodipicolinate synthase, EC 4.3.3.7
   L-Aspartate 4-semialdehyde + Pyruvate => 2,3-Dihydrodipicolinate + 2 H2O + H+  (cytosol)

2. Dihydrodipicolinate reductase (NADPH), reversible, EC 1.3.1.26
   2,3-Dihydrodipicolinate + H+ + NADPH <=> NADP+ + 2,3,4,5-Tetrahydrodipicolinate  (cytosol)

3. 2,3,4,5-Tetrahydrodipicolinate conversion to L-2-Amino-6-oxopimelate (spontaneous)
   H2O + H+ + 2,3,4,5-Tetrahydrodipicolinate => L-2-Amino-6-oxopimelate  (cytosol)

4. L-2-Amino-6-oxopimelate conversion to 2,3,4,5-Tetrahydrodipicolinate (spontaneous)
   L-2-Amino-6-oxopimelate => H2O + H+ + 2,3,4,5-Tetrahydrodipicolinate  (cytosol)

5. tetrahydrodipicolinate succinylase, EC 2.3.1.117
   H2O + Succinyl-CoA + 2,3,4,5-Tetrahydrodipicolinate => CoA + N-Succinyl-2-L-amino-6-oxoheptanedioate  (cytosol)
   Genes: Cutibacterium_acnes_PA_12_1_L1__.RAST.CDS.670

6. succinyl-diaminopimelate desuccinylase, EC 3.5.1.18
   H2O + N-Succinyl-LL-2,6-diaminoheptanedioate => LL-2,6-Diaminoheptanedioate + Succinate  (cytosol)
   Genes: Cutibacterium_acnes_PA_12_1_L1__.RAST.CDS.676

7. diaminopimelate epimerase, EC 5.1.1.7
   LL-2,6-Diaminoheptanedioate <=> meso-2,6-Diaminoheptanedioate  (cytosol)
   Genes: Cutibacterium_acnes_PA_12_1_L1__.RAST.CDS.1057

8. diaminopimelate decarboxylase, EC 4.1.1.20
   meso-2,6-Diaminoheptanedioate + H+ => CO2 + L-lysine  (cytosol)
   Genes: Cutibacterium_acnes_PA_12_1_L1__.RAST.CDS.1302

Genes: Cutibacterium_acnes_PA_12_1_L1__.RAST.CDS.1302, Cutibacterium_acnes_PA_12_1_L1__.RAST.CDS.1057, Cutibacterium_acnes_PA_12_1_L1__.RAST.CDS.676, Cutibacterium_acnes_PA_12_1_L1__.RAST.CDS.670